Organism: Pheucticus melanocephalus. Proteins placed by automatic annotation (unreviewed entries).

Sub-pathway: succinyl-CoA from propanoyl-CoA
Step 1 of 3: propionyl-CoA carboxylase (EC 6.4.1.3). Genes: Pcca (PHEMEL_R08165, A0A7K7CV83)
  propanoyl-CoA + hydrogencarbonate + ATP = (S)-methylmalonyl-CoA + ADP + phosphate + H(+) [RHEA:23720]
  butanoyl-CoA + hydrogencarbonate + ATP = (2S)-ethylmalonyl-CoA + ADP + phosphate + H(+) [RHEA:59520]

Pathway: propanoyl-CoA degradation (metabolic intermediate metabolism) in Pheucticus melanocephalus.
